Riboflavin metabolism - Candidatus Campylobacter infans
KEGG pathway cinf00740
Organism: Candidatus Campylobacter infans (Prokaryotes > Bacteria > Campylobacterota > Campylobacter)
Genes are placed on KEGG's reference pathway by orthology. The organism may not use every step.
Class: Metabolism > Metabolism of cofactors and vitamins

Riboflavin biosynthesis, plants and bacteria, GTP => riboflavin/FMN/FAD (module M00125, partly present)
1. GTP => 2,5-Diamino-6-(5-phospho-D-ribosylamino)pyrimidin-4(3H)-one. GTP + 4 H2O <=> Formate + 2,5-Diamino-6-(5-phospho-D-ribosylamino)pyrimidin-4(3H)-one + 2 Orthophosphate (R00425, EC 3.5.4.25). Catalysed by GTP cyclohydrolase II: ribA (CINF_0369); 3,4-dihydroxy 2-butanone 4-phosphate synthase / GTP cyclohydrolase II: ribB (CINF_1558).
2. 2,5-Diamino-6-(5-phospho-D-ribosylamino)pyrimidin-4(3H)-one => 5-Amino-6-(5'-phosphoribosylamino)uracil. 2,5-Diamino-6-(5-phospho-D-ribosylamino)pyrimidin-4(3H)-one + H2O <=> 5-Amino-6-(5'-phosphoribosylamino)uracil + Ammonia (R03459, EC 3.5.4.26). Catalysed by diaminohydroxyphosphoribosylaminopyrimidine deaminase / 5-amino-6-(5-phosphoribosylamino)uracil reductase: ribD (CINF_0655).
3. 5-Amino-6-(5'-phosphoribosylamino)uracil => 5-Amino-6-(5'-phospho-D-ribitylamino)uracil. 5-Amino-6-(5'-phospho-D-ribitylamino)uracil + NADP+ <=> 5-Amino-6-(5'-phosphoribosylamino)uracil + NADPH + H+ (R03458, EC 1.1.1.193). Catalysed by diaminohydroxyphosphoribosylaminopyrimidine deaminase / 5-amino-6-(5-phosphoribosylamino)uracil reductase: ribD.
4. 5-Amino-6-(5'-phospho-D-ribitylamino)uracil => 5-Amino-6-(1-D-ribitylamino)uracil. Reaction R07280. No gene is listed for this step.
5. New starting compound: D-Ribulose 5-phosphate => L-3,4-Dihydroxybutan-2-one 4-phosphate. D-Ribulose 5-phosphate <=> L-3,4-Dihydroxybutan-2-one 4-phosphate + Formate (R07281, EC 4.1.99.12). Catalysed by 3,4-dihydroxy 2-butanone 4-phosphate synthase / GTP cyclohydrolase II: ribB.
6. 5-Amino-6-(1-D-ribitylamino)uracil + L-3,4-Dihydroxybutan-2-one 4-phosphate => 6,7-Dimethyl-8-(D-ribityl)lumazine. 5-Amino-6-(1-D-ribitylamino)uracil + L-3,4-Dihydroxybutan-2-one 4-phosphate <=> 6,7-Dimethyl-8-(D-ribityl)lumazine + 2 H2O + Orthophosphate (R04457, EC 2.5.1.78). Catalysed by 6,7-dimethyl-8-ribityllumazine synthase: ribH (CINF_1210).
7. 6,7-Dimethyl-8-(D-ribityl)lumazine => Riboflavin. 2 6,7-Dimethyl-8-(D-ribityl)lumazine <=> Riboflavin + 5-Amino-6-(1-D-ribitylamino)uracil (R00066, EC 2.5.1.9). Catalysed by riboflavin synthase: ribE (CINF_1419).
8. Riboflavin => FMN. ATP + Riboflavin <=> ADP + FMN (R00549, EC 2.7.1.26). Catalysed by riboflavin kinase / FMN adenylyltransferase: ribF (CINF_1313).
9. FMN => FAD. ATP + FMN <=> Diphosphate + FAD (R00161, EC 2.7.7.2). Catalysed by riboflavin kinase / FMN adenylyltransferase: ribF.

Further reactions
Dimethylallyl phosphate + Reduced FMN => Prenylated FMNH2. Dimethylallyl phosphate + Reduced FMN <=> Prenylated FMNH2 + Orthophosphate (R11225, EC 2.5.1.129). Catalysed by flavin prenyltransferase: ubiX (CINF_0502).

Compounds on the reference map, across all species
FAD; GTP; FMN; D-Ribulose 5-phosphate; Dimethylallyl diphosphate; Riboflavin; Ribitol; Reduced riboflavin; 5-Amino-6-(5'-phosphoribosylamino)uracil; 2,5-Diamino-6-(5-phospho-D-ribosylamino)pyrimidin-4(3H)-one; FADH2; Prenol; Lumichrome; Reduced FMN; Dimethylbenzimidazole; 6,7-Dimethyl-8-(D-ribityl)lumazine; 5-Amino-6-(5'-phospho-D-ribitylamino)uracil; 5-Amino-6-(1-D-ribitylamino)uracil; 7-Hydroxy-6-methyl-8-ribityllumazine; L-3,4-Dihydroxybutan-2-one 4-phosphate; 2-Amino-5-formylamino-6-(5-phospho-D-ribosylamino)pyrimidin-4(3H)-one; 2,5-Diamino-6-(5-phospho-D-ribitylamino)pyrimidin-4(3H)-one; Dimethylallyl phosphate; Prenylated FMNH2

Related pathways
Pentose phosphate pathway; Pentose and glucuronate interconversions; Purine metabolism; Porphyrin metabolism; Terpenoid backbone biosynthesis
